Path2Models BMID000000141103: Metabolism of xenobiotics by cytochrome P450
Organism: Tribolium castaneum
25 reactions and 22 genes.
The model assigns no subsystems; reactions are grouped by the KEGG pathway of their KEGG reaction, so a group may be only a fragment of its pathway. Arrows are two-way because the pipeline did not curate directions.

- H(+) + bromide + S-(Formylmethyl)glutathione <=> glutathione + 2-Bromoacetaldehyde in the intracellular. 2-bromoacetaldehyde:glutathione S-(formylmethyl)transferase (EC 2.5.1.18), encoded by LOC654964 or LOC655331 or LOC655580 or LOC655580 or LOC655739 or LOC655757 or LOC657036 or GstT3 or LOC659748 or LOC659842 or LOC659909 or LOC663147 or LOC663147 or gfzf.
- 2 H(+) + 2 bromide + Glutathione episulfonium ion <=> H(+) + glutathione + 1,2-dibromoethane in the intracellular. 1,2-dibromoethane:glutathione ethylenetransferase (episulfonium-forming) (EC 2.5.1.18), encoded by LOC654964 or LOC655331 or LOC655580 or LOC655580 or LOC655739 or LOC655757 or LOC657036 or GstT3 or LOC659748 or LOC659842 or LOC659909 or LOC663147 or LOC663147 or gfzf.
- H(+) + Cl(-) + DCVG <=> trichloroethene + glutathione in the intracellular. trichloroethene:glutathione S-(1,2-dichlorovinyl)transferase (EC 2.5.1.18), encoded by LOC654964 or LOC655331 or LOC655580 or LOC655580 or LOC655739 or LOC655757 or LOC657036 or GstT3 or LOC659748 or LOC659842 or LOC659909 or LOC663147 or LOC663147 or gfzf.
- Bromobenzene-2,3-oxide + glutathione <=> 2,3-Dihydro-2-S-glutathionyl-3-hydroxy bromobenzene in the intracellular. 2,3-dihydro-2-S-glutathionyl-3-hydroxy bromobenzene glutathione-lyase (epoxide-forming) (EC 2.5.1.18), encoded by LOC654964 or LOC655331 or LOC655580 or LOC655580 or LOC655739 or LOC655757 or LOC657036 or GstT3 or LOC659748 or LOC659842 or LOC659909 or LOC663147 or LOC663147 or gfzf.
- H(+) + Cl(-) + 2-(S-Glutathionyl)acetyl chloride <=> glutathione + 1,1-Dichloroethylene epoxide in the intracellular. 1,1-dichloroethylene-epoxide:glutathione S-(chloroepoxyethyl)transferase [2-(S-glutathionyl)acetyl-chloride-forming] (EC 2.5.1.18), encoded by LOC654964 or LOC655331 or LOC655580 or LOC655580 or LOC655739 or LOC655757 or LOC657036 or GstT3 or LOC659748 or LOC659842 or LOC659909 or LOC663147 or LOC663147 or gfzf.
- 2,2-Dichloroacetaldehyde + glutathione <=> S-(2,2-Dichloro-1-hydroxy)ethyl glutathione in the intracellular. S-(2,2-dichloro-1-hydroxy)ethyl-glutathione 2,2-dichloroacetaldehyde-lyase (glutathione-forming) (EC 2.5.1.18), encoded by LOC654964 or LOC655331 or LOC655580 or LOC655580 or LOC655739 or LOC655757 or LOC657036 or GstT3 or LOC659748 or LOC659842 or LOC659909 or LOC663147 or LOC663147 or gfzf.
- H(+) + Cl(-) + S-(2-Chloroacetyl)glutathione <=> Chloroacetyl chloride + glutathione in the intracellular. chloroacetyl-chloride:glutathione S-chloroacetyltransferase (EC 2.5.1.18), encoded by LOC654964 or LOC655331 or LOC655580 or LOC655580 or LOC655739 or LOC655757 or LOC657036 or GstT3 or LOC659748 or LOC659842 or LOC659909 or LOC663147 or LOC663147 or gfzf.
- H(+) + Cl(-) + 2-(S-Glutathionyl)acetyl glutathione <=> glutathione + 2-(S-Glutathionyl)acetyl chloride in the intracellular. 2-(S-glutathionyl)acetyl-chloride:glutathione 2-(S-glutathionyl)acetyltransferase (EC 2.5.1.18), encoded by LOC654964 or LOC655331 or LOC655580 or LOC655580 or LOC655739 or LOC655757 or LOC657036 or GstT3 or LOC659748 or LOC659842 or LOC659909 or LOC663147 or LOC663147 or gfzf.
- Bromobenzene-3,4-oxide + glutathione <=> 3,4-Dihydro-3-hydroxy-4-S-glutathionyl bromobenzene in the intracellular. 3,4-dihydro-3-hydroxy-4-S-glutathionyl bromobenzene glutathione-lyase (epoxide-forming) (EC 2.5.1.18), encoded by LOC654964 or LOC655331 or LOC655580 or LOC655580 or LOC655739 or LOC655757 or LOC657036 or GstT3 or LOC659748 or LOC659842 or LOC659909 or LOC663147 or LOC663147 or gfzf.
- 1-Nitronaphthalene-7,8-oxide + glutathione <=> 1-Nitro-7-glutathionyl-8-hydroxy-7,8-dihydronaphthalene in the intracellular. 1-nitro-7-glutathionyl-8-hydroxy-7,8-dihydronaphthalene glutathione-lyase (epoxide-forming) (EC 2.5.1.18), encoded by LOC654964 or LOC655331 or LOC655580 or LOC655580 or LOC655739 or LOC655757 or LOC657036 or GstT3 or LOC659748 or LOC659842 or LOC659909 or LOC663147 or LOC663147 or gfzf.
- 1-Nitronaphthalene-7,8-oxide + glutathione <=> 1-Nitro-7-hydroxy-8-glutathionyl-7,8-dihydronaphthalene in the intracellular. 1-nitro-7-hydroxy-8-glutathionyl-7,8-dihydronaphthalene glutathione-lyase (epoxide-forming) (EC 2.5.1.18), encoded by LOC654964 or LOC655331 or LOC655580 or LOC655580 or LOC655739 or LOC655757 or LOC657036 or GstT3 or LOC659748 or LOC659842 or LOC659909 or LOC663147 or LOC663147 or gfzf.
- 1-Nitronaphthalene-5,6-oxide + glutathione <=> 1-Nitro-5-hydroxy-6-glutathionyl-5,6-dihydronaphthalene in the intracellular. 1-nitro-5-hydroxy-6-glutathionyl-5,6-dihydronaphthalene glutathione-lyase (epoxide-forming) (EC 2.5.1.18), encoded by LOC654964 or LOC655331 or LOC655580 or LOC655580 or LOC655739 or LOC655757 or LOC657036 or GstT3 or LOC659748 or LOC659842 or LOC659909 or LOC663147 or LOC663147 or gfzf.
- 1-Nitronaphthalene-5,6-oxide + glutathione <=> 1-Nitro-5-glutathionyl-6-hydroxy-5,6-dihydronaphthalene in the intracellular. 1-nitro-5-glutathionyl-6-hydroxy-5,6-dihydronaphthalene glutathione-lyase (epoxide-forming) (EC 2.5.1.18), encoded by LOC654964 or LOC655331 or LOC655580 or LOC655580 or LOC655739 or LOC655757 or LOC657036 or GstT3 or LOC659748 or LOC659842 or LOC659909 or LOC663147 or LOC663147 or gfzf.
- glutathione + aflatoxin B1 exo-8,9-epoxide <=> Aflatoxin B1exo-8,9-epoxide-GSH in the intracellular. glutathione-S-transferase (EC 2.5.1.18), encoded by LOC654964 or LOC655331 or LOC655580 or LOC655580 or LOC655739 or LOC655757 or LOC657036 or GstT3 or LOC659748 or LOC659842 or LOC659909 or LOC663147 or LOC663147 or gfzf.
- H2O + 7,8-Dihydro-7-hydroxy-8-S-glutathionyl-benzo[a]pyrene <=> Benzo[a]pyrene-7,8-diol + glutathione in the intracellular. 7,8-dihydro-7-hydroxy-8-S-glutathionyl-benzo[a]pyrene hydrolase (EC 2.5.1.18), encoded by LOC654964 or LOC655331 or LOC655580 or LOC655580 or LOC655739 or LOC655757 or LOC657036 or GstT3 or LOC659748 or LOC659842 or LOC659909 or LOC663147 or LOC663147 or gfzf.
- glutathione + Benzo[a]pyrene-4,5-oxide <=> 4,5-Dihydro-4-hydroxy-5-S-glutathionyl-benzo[a]pyrene in the intracellular. 4,5-dihydro-4-hydroxy-5-S-glutathionyl-benzo[a]pyrene glutathione-lyase (epoxide-forming) (EC 2.5.1.18), encoded by LOC654964 or LOC655331 or LOC655580 or LOC655580 or LOC655739 or LOC655757 or LOC657036 or GstT3 or LOC659748 or LOC659842 or LOC659909 or LOC663147 or LOC663147 or gfzf.
- (1S,2R)-Naphthalene 1,2-oxide + glutathione <=> (1S)-Hydroxy-(2S)-glutathionyl-1,2-dihydronaphthalene in the intracellular. (1S)-hydroxy-(2S)-glutathionyl-1,2-dihydronaphthalene glutathione-lyase (epoxide-forming) (EC 2.5.1.18), encoded by LOC654964 or LOC655331 or LOC655580 or LOC655580 or LOC655739 or LOC655757 or LOC657036 or GstT3 or LOC659748 or LOC659842 or LOC659909 or LOC663147 or LOC663147 or gfzf.
- (1S,2R)-Naphthalene 1,2-oxide + glutathione <=> (1R)-Glutathionyl-(2R)-hydroxy-1,2-dihydronaphthalene in the intracellular. (1R)-glutathionyl-(2R)-hydroxy-1,2-dihydronaphthalene glutathione-lyase (epoxide-forming) (EC 2.5.1.18), encoded by LOC654964 or LOC655331 or LOC655580 or LOC655580 or LOC655739 or LOC655757 or LOC657036 or GstT3 or LOC659748 or LOC659842 or LOC659909 or LOC663147 or LOC663147 or gfzf.
- (1R,2S)-naphthalene 1,2-oxide + glutathione <=> (1R)-Hydroxy-(2R)-glutathionyl-1,2-dihydronaphthalene in the intracellular. (1R)-hydroxy-(2R)-glutathionyl-1,2-dihydronaphthalene glutathione-lyase (epoxide-forming) (EC 2.5.1.18), encoded by LOC654964 or LOC655331 or LOC655580 or LOC655580 or LOC655739 or LOC655757 or LOC657036 or GstT3 or LOC659748 or LOC659842 or LOC659909 or LOC663147 or LOC663147 or gfzf.
- H(+) + UDP + Urochloralic acid <=> 2,2,2-trichloroethanol + UDP-alpha-D-glucuronate(3-) in the intracellular. UDP-glucuronate beta-D-glucuronosyltransferase (EC 2.4.1.17), encoded by LOC658932 or LOC660290 or LOC660678 or LOC661117 or LOC661172 or LOC661391.
- H2O + 2,2,2-trichloroethanol + NAD(+) <=> H(+) + NADH(2-) + chloral hydrate in the intracellular. trichloroethanol:NAD+ oxidoreductase (EC 1.1.1.1), encoded by Fdh.
- H(+) + 4-(Methylnitrosamino)-1-(3-pyridyl)-1-butanol glucuronide + UDP <=> 4-(Methylnitrosamino)-1-(3-pyridyl)-1-butanol + UDP-alpha-D-glucuronate(3-) in the intracellular. R09426 (EC 2.4.1.17), encoded by LOC658932 or LOC660290 or LOC660678 or LOC661117 or LOC661172 or LOC661391.
- H(+) + 4-(N-nitrosomethylamino)-1-(3-pyridyl)butan-1-one + NADPH <=> 4-(Methylnitrosamino)-1-(3-pyridyl)-1-butanol + NADP(+) in the intracellular. carbonyl reductase (EC 1.1.1.146, 1.1.1.184, 1.3.1.20), encoded by LOC661972.
- UDP + NNAL-N-glucuronide <=> 4-(Methylnitrosamino)-1-(3-pyridyl)-1-butanol + UDP-alpha-D-glucuronate(3-) in the intracellular. R09427 (EC 2.4.1.17), encoded by LOC658932 or LOC660290 or LOC660678 or LOC661117 or LOC661172 or LOC661391.
- H(+) + NADPH + naphthalene-1,2-diol <=> (1R,2S)-1,2-dihydronaphthalene-1,2-diol + NADP(+) in the intracellular. 1,2-Dihydronaphthalene-1,2-diol dehydrogenase (EC 1.3.1.20), encoded by LOC660272 or LOC661259.